hypusine biosynthesis

Organism: Sphagnum fallax
Source: SfallaxCyc enzyme list, placed on PMN pathways by enzyme name (computationally predicted pathway/genome database)

Reaction steps:
1. spermidine + NAD+ => (E)-(4-aminobutylidene)(3-aminopropyl)amine + NADH + H+ (RXN-13414)
   enzyme: deoxyhypusine synthase, encoded by Sphfalx04G060400
2. (E)-(4-aminobutylidene)(3-aminopropyl)amine + a [deoxyhypusine synthase]-L-lysine => a [deoxyhypusine synthase]-N-(4-aminobutylidene)-lysine + propane-1,3-diamine (RXN-13415)
   enzyme: deoxyhypusine synthase, encoded by Sphfalx04G060400
3. a [deoxyhypusine synthase]-N-(4-aminobutylidene)-lysine + an [eIF5A-precursor]-lysine => an [eIF5A-precursor]-N-(4-aminobutylidene)-lysine + a [deoxyhypusine synthase]-L-lysine + H+ (RXN-13416)
   enzyme: deoxyhypusine synthase, encoded by Sphfalx04G060400
4. an [eIF5A-precursor]-N-(4-aminobutylidene)-lysine + NADH + H+ => an [eIF5A-precursor]-deoxyhypusine + NAD+ (RXN-13417)
   enzyme: deoxyhypusine synthase, encoded by Sphfalx04G060400
5. an [eIF5A-precursor]-deoxyhypusine + dioxygen + a reduced two electron carrier => an [eIF5A]-hypusine + H2O + an oxidized electron carrier (EC 1.14.99.29; DEOXYHYPUSINE-MONOOXYGENASE-RXN)
   enzyme: deoxyhypusine hydroxylase, encoded by Sphfalx13G112900

Genes (2): Sphfalx04G060400, Sphfalx13G112900

Identifier: PWY-5905
Pathway class: Modification of Amino Acid Within Proteins
Evidence in the reference record: computational

Summary (from the reference record of this pathway):
The eucaryotic translation initiation factor 5A (elF-5A) present in all eucaryotic cells undergo post translational modification to become activate, which then participates in the initiation of protein synthesis. The elF-5A modification involves the addition of a butylamine residue derived from spermidine to a highly conserved lysine in the elF-5A [PMID 11278418]. This results in the formation of an unusual amino acid called hypusine and yields the activated elF-5A. The biosynthesis of hypusine occurs exclusively in this protein by two enzymatic steps, the first being deoxyhypusine synthase and the second being deoxyhypusine hydroxylase [PMID 10542236]. The biosynthesis of hypusine involves two enzymatic steps, the first of these enzymes have been isolated and characterized from several plants and homologue's for the second have been identified in Arabidopsis and Oryza genome sequence, though their isolation has not been done yet. In tomato, the finding that there is an increase in the abundance of DHS mRNA as well as elf5A mRNA senescing flowers and fruits as well as environmentally stressed leaves indicates that this enzyme plays a role in programmed cell death [PMID 11278418]. The antisense suppression of deoxyhypusine synthase in tomato dealys fruit softening and alters growth and development [PMID 15951486]. The biosynthesis of hypusine is found in eukaryotes and the DHS and DOHH enzymes are highly conserved indicating that the fundamental cellular function of elF5A is maintained in mammalian cell proliferation. The strict substrate specificity for hypusine modification provides a window for drug targeting of the enzymes involved in biosynthesis particularly in aberrant cell proliferation [PMID 17476569].
